# Photosynthesis > photophosphorylation > photosystem II > repair and reassembly cycle > assembly factor (CYP38)

Organism: Zea mays
Source: MapMan bin assignment (PLAZA 5.0)

Genes assigned to this bin (1):
- LOC100285487 (peptidyl-prolyl cis-trans isomerase)

Identifier: 1.1.1.4.8
Parent bin: Photosynthesis > photophosphorylation > photosystem II > repair and reassembly cycle
